# Riboflavin metabolism - Aedoeadaptatus ivorii
KEGG pathway piv00740
Organism: Aedoeadaptatus ivorii (Prokaryotes > Bacteria > other Bacillota > Aedoeadaptatus)
Genes are placed on KEGG's reference pathway by orthology. The organism may not use every step.
Class: Metabolism > Metabolism of cofactors and vitamins

[Riboflavin biosynthesis, plants and bacteria, GTP => riboflavin/FMN/FAD (module M00125, partly present)]
Step 1: GTP => 2,5-Diamino-6-(5-phospho-D-ribosylamino)pyrimidin-4(3H)-one. GTP + 4 H2O <=> Formate + 2,5-Diamino-6-(5-phospho-D-ribosylamino)pyrimidin-4(3H)-one + 2 Orthophosphate (R00425, EC 3.5.4.25). Catalysed by 3,4-dihydroxy 2-butanone 4-phosphate synthase / GTP cyclohydrolase II: ribBA (NCTC13079_00487).
Step 2: 2,5-Diamino-6-(5-phospho-D-ribosylamino)pyrimidin-4(3H)-one => 5-Amino-6-(5'-phosphoribosylamino)uracil. 2,5-Diamino-6-(5-phospho-D-ribosylamino)pyrimidin-4(3H)-one + H2O <=> 5-Amino-6-(5'-phosphoribosylamino)uracil + Ammonia (R03459, EC 3.5.4.26). Catalysed by diaminohydroxyphosphoribosylaminopyrimidine deaminase / 5-amino-6-(5-phosphoribosylamino)uracil reductase: ribD (NCTC13079_00485).
Step 3: 5-Amino-6-(5'-phosphoribosylamino)uracil => 5-Amino-6-(5'-phospho-D-ribitylamino)uracil. 5-Amino-6-(5'-phospho-D-ribitylamino)uracil + NADP+ <=> 5-Amino-6-(5'-phosphoribosylamino)uracil + NADPH + H+ (R03458, EC 1.1.1.193). Catalysed by diaminohydroxyphosphoribosylaminopyrimidine deaminase / 5-amino-6-(5-phosphoribosylamino)uracil reductase: ribD.
Step 4: 5-Amino-6-(5'-phospho-D-ribitylamino)uracil => 5-Amino-6-(1-D-ribitylamino)uracil. Reaction R07280. No gene is listed for this step.
Step 5: New starting compound: D-Ribulose 5-phosphate => L-3,4-Dihydroxybutan-2-one 4-phosphate. D-Ribulose 5-phosphate <=> L-3,4-Dihydroxybutan-2-one 4-phosphate + Formate (R07281, EC 4.1.99.12). Catalysed by 3,4-dihydroxy 2-butanone 4-phosphate synthase / GTP cyclohydrolase II: ribBA.
Step 6: 5-Amino-6-(1-D-ribitylamino)uracil + L-3,4-Dihydroxybutan-2-one 4-phosphate => 6,7-Dimethyl-8-(D-ribityl)lumazine. 5-Amino-6-(1-D-ribitylamino)uracil + L-3,4-Dihydroxybutan-2-one 4-phosphate <=> 6,7-Dimethyl-8-(D-ribityl)lumazine + 2 H2O + Orthophosphate (R04457, EC 2.5.1.78). Catalysed by 6,7-dimethyl-8-ribityllumazine synthase: ribH (NCTC13079_00488).
Step 7: 6,7-Dimethyl-8-(D-ribityl)lumazine => Riboflavin. 2 6,7-Dimethyl-8-(D-ribityl)lumazine <=> Riboflavin + 5-Amino-6-(1-D-ribitylamino)uracil (R00066, EC 2.5.1.9). Catalysed by riboflavin synthase: ribE (NCTC13079_00486).
Step 8: Riboflavin => FMN. ATP + Riboflavin <=> ADP + FMN (R00549, EC 2.7.1.26). Catalysed by riboflavin kinase / FMN adenylyltransferase: ribF (NCTC13079_00806).
Step 9: FMN => FAD. ATP + FMN <=> Diphosphate + FAD (R00161, EC 2.7.7.2). Catalysed by riboflavin kinase / FMN adenylyltransferase: ribF.

[Further reactions]
Dimethylallyl diphosphate => Dimethylallyl phosphate. Dimethylallyl diphosphate + H2O <=> Dimethylallyl phosphate + Orthophosphate (R12896, EC 3.6.1.-). Catalysed by ADP-ribose diphosphatase: nudF (NCTC13079_00743).
Prenol => Dimethylallyl phosphate. Prenol + ATP <=> Dimethylallyl phosphate + ADP (R12897, EC 2.7.1.-). Catalysed by hydroxyethylthiazole kinase: thiM (NCTC13079_01339).
